Arginine and proline metabolism - Streptomyces profundus
KEGG pathway sprf00330
Organism: Streptomyces profundus (Prokaryotes > Bacteria > Actinomycetota > Streptomyces)
Genes are placed on KEGG's reference pathway by orthology. The organism may not use every step.
Class: Metabolism > Amino acid metabolism

## Proline metabolism (module M00972, complete in this genome)
(1) L-Ornithine <=> L-Glutamate 5-semialdehyde. L-Ornithine + 2-Oxoglutarate <=> L-Glutamate 5-semialdehyde + L-Glutamate (R00667, EC 2.6.1.13). Catalysed by ornithine--oxo-acid transaminase: rocD (K4G22_10250).
(2) L-Glutamate 5-semialdehyde <=> (S)-1-Pyrroline-5-carboxylate. L-Glutamate 5-semialdehyde <=> (S)-1-Pyrroline-5-carboxylate + H2O (R03314). Non-enzymatic.
(3) (S)-1-Pyrroline-5-carboxylate <=> L-Proline. L-Proline + NAD+ <=> (S)-1-Pyrroline-5-carboxylate + NADH + H+ (R01248, EC 1.5.1.2). Catalysed by pyrroline-5-carboxylate reductase: proC (K4G22_16800). Alternatively: L-Proline + NADP+ <=> (S)-1-Pyrroline-5-carboxylate + NADPH + H+ (R01251, EC 1.5.1.2). Catalysed by pyrroline-5-carboxylate reductase: proC.
(4) L-Proline => (S)-1-Pyrroline-5-carboxylate. L-Proline + Quinone <=> (S)-1-Pyrroline-5-carboxylate + Hydroquinone (R01253, EC 1.5.5.2). Catalysed by proline dehydrogenase: K4G22_23655.

## Proline biosynthesis, glutamate => proline (module M00015, complete in this genome)
(1) L-Glutamate => L-Glutamyl 5-phosphate. ATP + L-Glutamate <=> ADP + L-Glutamyl 5-phosphate (R00239, EC 2.7.2.11). Catalysed by glutamate 5-kinase: proB (K4G22_21700).
(2) L-Glutamyl 5-phosphate => L-Glutamate 5-semialdehyde. L-Glutamate 5-semialdehyde + Orthophosphate + NADP+ <=> L-Glutamyl 5-phosphate + NADPH + H+ (R03313, EC 1.2.1.41). Catalysed by glutamate-5-semialdehyde dehydrogenase: K4G22_21710.
(3) L-Glutamate 5-semialdehyde <=> (S)-1-Pyrroline-5-carboxylate. L-Glutamate 5-semialdehyde <=> (S)-1-Pyrroline-5-carboxylate + H2O (R03314). Non-enzymatic.
(4) (S)-1-Pyrroline-5-carboxylate <=> L-Proline. Reaction R01251 (proC), as in step 3 of module M00972.

## Polyamine biosynthesis, arginine => ornithine => putrescine (module M00134, partly present)
(1) L-Arginine => L-Ornithine. L-Arginine + H2O <=> L-Ornithine + Urea (R00551, EC 3.5.3.1). Catalysed by arginase: K4G22_12335. Alternatively: L-Arginine + 2 H2O <=> L-Ornithine + CO2 + 2 Ammonia (R13308, EC 3.5.3.27). Catalysed by arginine dihydrolase: K4G22_06170.
(2) L-Ornithine => Putrescine. Reaction R00670. No gene is listed for this step.

## Polyamine biosynthesis, arginine => agmatine => putrescine => spermidine (module M00133, partly present)
(1) L-Arginine => Agmatine. Reaction R00566. No gene is listed for this step.
(2) Agmatine => Putrescine. Agmatine + H2O <=> Putrescine + Urea (R01157, EC 3.5.3.11). Catalysed by agmatinase: speB (K4G22_03280).
(3) New starting compound: S-Adenosyl-L-methionine => S-Adenosylmethioninamine. Reaction R00178. No gene is listed for this step.
(4) S-Adenosylmethioninamine + Putrescine => Spermidine. S-Adenosylmethioninamine + Putrescine <=> 5'-Methylthioadenosine + Spermidine (R01920, EC 2.5.1.16). Catalysed by spermidine synthase: K4G22_22225.

## Further reactions
* N4-Acetylaminobutanal => 4-Acetamidobutanoate. N4-Acetylaminobutanal + NAD+ + H2O <=> 4-Acetamidobutanoate + NADH + H+ (R05050, EC 1.2.1.3). Catalysed by aldehyde dehydrogenase (NAD+): K4G22_09990.
* L-Glutamate 5-semialdehyde => L-Glutamate. L-Glutamate 5-semialdehyde + NADP+ + H2O <=> L-Glutamate + NADPH + H+ (R13148, EC 1.2.1.88). Catalysed by 1-pyrroline-5-carboxylate dehydrogenase: pruA (K4G22_23660).
* N(omega)-Hydroxyarginine => Nitric oxide. 2 N(omega)-Hydroxyarginine + Reduced flavodoxin + 2 Oxygen <=> 2 L-Citrulline + 2 Nitric oxide + Oxidized flavodoxin + 2 H2O (R11713, EC 1.14.14.47). Catalysed by nitric-oxide synthase, bacterial: K4G22_15950.
* 4-Guanidinobutanamide => 4-Guanidinobutanoate. 4-Guanidinobutanamide + H2O <=> 4-Guanidinobutanoate + Ammonia (R03180, EC 3.5.1.4). Catalysed by amidase: K4G22_05955.
* L-Arginine => N(omega)-Hydroxyarginine. 2 L-Arginine + 2 Reduced flavodoxin + 2 Oxygen <=> 2 N(omega)-Hydroxyarginine + 2 Oxidized flavodoxin + 2 H2O (R11712, EC 1.14.14.47). Catalysed by nitric-oxide synthase, bacterial: K4G22_15950.
* 4-Aminobutyraldehyde => 4-Aminobutanoate. 4-Aminobutyraldehyde + NADP+ + H2O <=> 4-Aminobutanoate + NADPH + H+ (R01986, EC 1.2.1.3). Catalysed by aldehyde dehydrogenase (NAD+): K4G22_09990.
* 4-Aminobutyraldehyde => 4-Aminobutanoate. 4-Aminobutyraldehyde + NAD+ + H2O <=> 4-Aminobutanoate + NADH + H+ (R02549, EC 1.2.1.3). Catalysed by aldehyde dehydrogenase (NAD+): K4G22_09990.
* Putrescine => N-Acetylputrescine. Acetyl-CoA + Putrescine <=> CoA + N-Acetylputrescine (R01154, EC 2.3.1.57). Catalysed by diamine N-acetyltransferase: K4G22_06250.
* Creatinine <=> Creatine. Creatinine + H2O <=> Creatine (R01884, EC 3.5.2.10). Catalysed by creatinine amidohydrolase: K4G22_29920.
* Creatinine => N-Methylhydantoin. Creatinine + H2O <=> N-Methylhydantoin + Ammonia (R02922, EC 3.5.4.21). Catalysed by cytosine/creatinine deaminase: K4G22_10970.
* L-Glutamate 5-semialdehyde => L-Glutamate. L-Glutamate 5-semialdehyde + NAD+ + H2O <=> L-Glutamate + NADH + H+ (R00245, EC 1.2.1.88). Catalysed by 1-pyrroline-5-carboxylate dehydrogenase: pruA.
* (S)-1-Pyrroline-5-carboxylate => L-Glutamate. (S)-1-Pyrroline-5-carboxylate + NAD+ + 2 H2O <=> L-Glutamate + NADH + H+ (R00707, EC 1.2.1.88). Catalysed by 1-pyrroline-5-carboxylate dehydrogenase: pruA.
* L-1-Pyrroline-3-hydroxy-5-carboxylate => Hydroxyproline. Hydroxyproline + NAD+ <=> L-1-Pyrroline-3-hydroxy-5-carboxylate + NADH + H+ (R03291, EC 1.5.1.2). Catalysed by pyrroline-5-carboxylate reductase: proC.
* L-1-Pyrroline-3-hydroxy-5-carboxylate => Hydroxyproline. Hydroxyproline + NADP+ <=> L-1-Pyrroline-3-hydroxy-5-carboxylate + NADPH + H+ (R03293, EC 1.5.1.2). Catalysed by pyrroline-5-carboxylate reductase: proC.
* L-4-Hydroxyglutamate semialdehyde => L-erythro-4-Hydroxyglutamate. L-erythro-4-Hydroxyglutamate + NADH + H+ <=> L-4-Hydroxyglutamate semialdehyde + NAD+ + H2O (R05051, EC 1.2.1.88). Catalysed by 1-pyrroline-5-carboxylate dehydrogenase: pruA.
* L-erythro-4-Hydroxyglutamate => (4R)-4-Hydroxy-2-oxoglutarate. L-erythro-4-Hydroxyglutamate + 2-Oxoglutarate <=> (4R)-4-Hydroxy-2-oxoglutarate + L-Glutamate (R05052, EC 2.6.1.1). Catalysed by aspartate aminotransferase: K4G22_10915, K4G22_29260, K4G22_30560.
* L-1-Pyrroline-3-hydroxy-5-carboxylate => L-erythro-4-Hydroxyglutamate. L-1-Pyrroline-3-hydroxy-5-carboxylate + NAD+ + 2 H2O <=> L-erythro-4-Hydroxyglutamate + NADH + H+ (R04444, EC 1.2.1.88). Catalysed by 1-pyrroline-5-carboxylate dehydrogenase: pruA.
* L-1-Pyrroline-3-hydroxy-5-carboxylate => L-erythro-4-Hydroxyglutamate. L-1-Pyrroline-3-hydroxy-5-carboxylate + NADP+ + 2 H2O <=> L-erythro-4-Hydroxyglutamate + NADPH + H+ (R04445, EC 1.2.1.88). Catalysed by 1-pyrroline-5-carboxylate dehydrogenase: pruA.
* D-Proline => 1-Pyrroline-2-carboxylate. D-Proline + Oxygen <=> 1-Pyrroline-2-carboxylate + Hydrogen peroxide (R02894, EC 1.4.3.3). Catalysed by D-amino-acid oxidase: K4G22_02385.
* Peptide => L-Proline. Peptide + H2O <=> L-Proline + Peptide (R00135, EC 3.4.11.5). Catalysed by proline iminopeptidase: K4G22_01860, pip (K4G22_03305).

## Modules complete in this genome
* Proline biosynthesis, glutamate => proline (M00015)
* Proline degradation, proline => glutamate (M00970)
* Proline metabolism (M00972)
